A KEGG organism pathway
Organism: Buchnera aphidicola F009 (Myzus persicae) (Prokaryotes > Bacteria > Enterobacteria > Buchnera)
The steps and any description are KEGG's general ones. This genome's genes are matched to them by orthology.

Reaction sequence 1:
(1) Pyruvate + Thiamin diphosphate => 2-(alpha-Hydroxyethyl)thiamine diphosphate. Pyruvate + Thiamin diphosphate <=> 2-(alpha-Hydroxyethyl)thiamine diphosphate + CO2 (R00014, EC 1.2.4.1). Catalysed by pyruvate dehydrogenase E1 component: acee (BUMPF009_CDS00389).
(2) 2-(alpha-Hydroxyethyl)thiamine diphosphate + Enzyme N6-(lipoyl)lysine <=> [Dihydrolipoyllysine-residue acetyltransferase] S-acetyldihydrolipoyllysine + Thiamin diphosphate (R03270, EC 1.2.4.1). Catalysed by pyruvate dehydrogenase E1 component: acee.
(3) [Dihydrolipoyllysine-residue acetyltransferase] S-acetyldihydrolipoyllysine <=> Acetyl-CoA + Enzyme N6-(dihydrolipoyl)lysine. Acetyl-CoA + Enzyme N6-(dihydrolipoyl)lysine <=> CoA + [Dihydrolipoyllysine-residue acetyltransferase] S-acetyldihydrolipoyllysine (R02569, EC 2.3.1.12). Catalysed by pyruvate dehydrogenase E2 component (dihydrolipoyllysine-residue acetyltransferase): acef (BUMPF009_CDS00388).
  Alternative to steps 1-3: Pyruvate => Acetyl-CoA. Pyruvate + CoA + NAD+ <=> Acetyl-CoA + CO2 + NADH + H+ (R00209, EC 1.2.1.104). Catalysed by pyruvate dehydrogenase E1 component: acee; dihydrolipoyl dehydrogenase: lpda (BUMPF009_CDS00387); pyruvate dehydrogenase E2 component (dihydrolipoyllysine-residue acetyltransferase): acef.
(4) Enzyme N6-(dihydrolipoyl)lysine <=> Enzyme N6-(lipoyl)lysine. Enzyme N6-(dihydrolipoyl)lysine + NAD+ <=> Enzyme N6-(lipoyl)lysine + NADH + H+ (R07618, EC 1.8.1.4). Catalysed by dihydrolipoyl dehydrogenase: lpda.

Further reactions:
  2-Oxoglutarate + Thiamin diphosphate => 3-Carboxy-1-hydroxypropyl-ThPP. 2-Oxoglutarate + Thiamin diphosphate <=> 3-Carboxy-1-hydroxypropyl-ThPP + CO2 (R00621, EC 1.2.4.2). Catalysed by 2-oxoglutarate dehydrogenase E1 component: suca (BUMPF009_CDS00294).
  3-Carboxy-1-hydroxypropyl-ThPP + Enzyme N6-(lipoyl)lysine <=> [Dihydrolipoyllysine-residue succinyltransferase] S-succinyldihydrolipoyllysine + Thiamin diphosphate (R03316, EC 1.2.4.2). Catalysed by 2-oxoglutarate dehydrogenase E1 component: suca.
  [Dihydrolipoyllysine-residue succinyltransferase] S-succinyldihydrolipoyllysine <=> Succinyl-CoA + Enzyme N6-(dihydrolipoyl)lysine. Succinyl-CoA + Enzyme N6-(dihydrolipoyl)lysine <=> CoA + [Dihydrolipoyllysine-residue succinyltransferase] S-succinyldihydrolipoyllysine (R02570, EC 2.3.1.61). Catalysed by 2-oxoglutarate dehydrogenase E2 component (dihydrolipoamide succinyltransferase): sucb (BUMPF009_CDS00293).

The pathway described above: Citrate cycle (TCA cycle) - Buchnera aphidicola F009 (Myzus persicae)
KEGG pathway bapf00020
Class: Metabolism > Carbohydrate metabolism

Modules complete in this genome:
  Pyruvate oxidation, pyruvate => acetyl-CoA (M00307)
